MapMan bin: Solute transport > carrier-mediated transport > VIT family
Species: Saccharum spontaneum
Database: MapMan bin assignment (PLAZA 5.0)
Identifier: 24.2.12
Parent bin: Solute transport > carrier-mediated transport
Child terms with annotated genes: Solute transport > carrier-mediated transport > VIT family > metal cation transporter (VIT) (8); Solute transport > carrier-mediated transport > VIT family > metal cation transporter (MEB) (1); Solute transport > carrier-mediated transport > VIT family > iron cation transporter (VTL) (8)

Solute transport > carrier-mediated transport > VIT family > metal cation transporter (VIT) (8):
- Sspon.02G0015050-1A
- Sspon.02G0015050-2B
- Sspon.02G0015050-3D
- Sspon.05G0009760-1A
- Sspon.05G0009760-1P
- Sspon.05G0009760-2B
- Sspon.05G0009760-3C
- Sspon.05G0009760-4D

Solute transport > carrier-mediated transport > VIT family > metal cation transporter (MEB) (1):
Sspon.08G0030830-1D

Solute transport > carrier-mediated transport > VIT family > iron cation transporter (VTL) (8):
Sspon.04G0007350-1A Sspon.04G0007350-1P Sspon.04G0007350-2B Sspon.04G0007350-2P Sspon.04G0007350-3C Sspon.04G0007350-4D Sspon.05G0018850-1A Sspon.05G0018850-2C
